Organism: Hordeum vulgare
Source: MapMan bin assignment (PLAZA 5.0)

Genes assigned to this bin (1):
- Horvu_MOREX_2H01G313500

MapMan bin: Chromatin organisation > nucleosome remodeling > other chromatin remodeling activities > Rad5/16-like group > chromatin remodeling factor (Rad5-like)
Identifier: 12.4.8.3.2
Parent bin: Chromatin organisation > nucleosome remodeling > other chromatin remodeling activities > Rad5/16-like group
